One subsystem of AGORA2 Prevotella conceptionensis 9403948, a genome-scale metabolic model of Prevotella conceptionensis 9403948, version 2.01: 14 reactions and 19 genes.
Reactions are grouped by the subsystem they have in other AGORA2 strains.

1. pyruvate carboxylase, EC 6.4.1.1
   ATP + Bicarbonate + Pyruvate => ADP + proton + Oxaloacetate + hydrogenphosphate  (cytoplasm)
   Genes: g.25401.CDS.250

2. Malate Dehydrogenase, EC 1.1.1.299, 1.1.1.37
   L-malate + Nicotinamide adenine dinucleotide <=> proton + Nicotinamide adenine dinucleotide - reduced + Oxaloacetate  (cytoplasm)
   Genes: 1197728.3.3146_38.peg

3. ITP oxaloacetate carboxy lyase adding ITP phosphoenolpyruvate forming, irreversible
   ITP(3-) + Oxaloacetate => Carbon dioxide + IDP(3-) + Phosphoenolpyruvate  (cytoplasm)
   Genes: g.25401.CDS.381

4. phosphoenolpyruvate carboxykinase, EC 4.1.1.49
   ATP + Oxaloacetate => ADP + Carbon dioxide + Phosphoenolpyruvate  (cytoplasm)
   Genes: 1197728.3.1771_20.peg

5. succinate dehyrdogenase, EC 1.3.99.1
   Flavin adenine dinucleotide reduced + Ubiquinone-8 <=> Flavin adenine dinucleotide oxidized + Ubiquinol-8  (cytoplasm)
   Genes: g.25401.CDS.1256 and g.25401.CDS.1155

6. fumarate reductase, EC 1.3.99.1
   Fumarate + Menaquinol 8 => Menaquinone 8 + Succinate  (cytoplasm)
   Genes: 1197728.3.1790_23.peg or 1197728.3.1791_22.peg

7. succinate dehydrogenase (irreversible) (menaquinone8)
   Menaquinone 8 + Succinate => Fumarate + Menaquinol 8  (cytoplasm)
   Genes: 1197728.3.1792_32.peg

8. fumarate reductase, EC 1.3.99.1
   2-Demethylmenaquinol 8 + Fumarate => 2-Demethylmenaquinone 8 + Succinate  (cytoplasm)
   Genes: 1197728.3.1790_23.peg or 1197728.3.1791_22.peg

9. succinate dehydrogenase, EC 1.3.5.2
   Flavin adenine dinucleotide oxidized + Succinate <=> Flavin adenine dinucleotide reduced + Fumarate  (cytoplasm)

10. fumarate reductase, EC 1.3.99.1
   Fumarate + Ubiquinol-8 => Ubiquinone-8 + Succinate  (cytoplasm)

11. succinate dehydrogenase (irreversible), EC 1.3.5.2
   Ubiquinone-8 + Succinate => Fumarate + Ubiquinol-8  (cytoplasm)
   Genes: 1197728.3.1792_32.peg

12. Fumarase, EC 4.2.1.2
   Fumarate + Water <=> L-malate  (cytoplasm)
   Genes: 1197728.3.1322_35.peg

13. succinyl-CoA synthetase (ADP-forming), EC 6.2.1.5
   ATP + Coenzyme A + Succinate <=> ADP + hydrogenphosphate + Succinyl-CoA  (cytoplasm)
   Genes: 1197728.3.538_20.peg or 1197728.3.539_21.peg

14. 2-oxoglutarate synthase (rev), EC 1.2.7.3
   Carbon dioxide + Reduced ferredoxin + Succinyl-CoA <=> 2-Oxoglutarate + Coenzyme A + Oxidized ferredoxin + proton  (cytoplasm)
   Genes: 1197728.3.19_14.peg or 1197728.3.20_14.peg or 1197728.3.21_15.peg or 1197728.3.825_17.peg or 1197728.3.826_15.peg or 1197728.3.827_14.peg or 1197728.3.828_16.peg

Subsystem: Citric acid cycle